A KEGG organism pathway
Organism: Solibaculum mannosilyticum (Prokaryotes > Bacteria > Clostridia > Solibaculum)
Genes are placed on KEGG's reference pathway by orthology. The organism may not use every step.
Only part of this genome's gene assignments is listed here.

Reactions
* Malonyl-CoA + Acyl-carrier protein => Malonyl-[acyl-carrier protein]. Malonyl-CoA + Acyl-carrier protein <=> CoA + Malonyl-[acyl-carrier protein] (R01626, EC 2.3.1.39). Catalysed by [acyl-carrier-protein] S-malonyltransferase: fabD (C12CBH8_03970).
* Apo-[acyl-carrier protein] => Acyl-carrier protein. CoA + Apo-[acyl-carrier protein] <=> Adenosine 3',5'-bisphosphate + Acyl-carrier protein (R01625, EC 2.7.8.7). Catalysed by holo-[acyl-carrier protein] synthase: acpS (C12CBH8_10190).

Name of this pathway: Mycolic acid biosynthesis - Solibaculum mannosilyticum
KEGG pathway sman00074
Class: Metabolism > Lipid metabolism
